Mureine biosynthesis in Amygdalobacter indicium CHIC02 1186E3-8

Genome GCF_029101565.1 (Clostridia); 10 of 11 orthologous groups present.

- MurA, UDP-N-acetylglucosamine enolpyruvyl transferase (COG0766; EC 2.5.1.7): PYS61_RS03980 (WP_315570441.1, 432 aa)
  phosphoenolpyruvate + UDP-N-acetyl-alpha-D-glucosamine = UDP-N-acetyl-3-O-(1-carboxyvinyl)-alpha-D-glucosamine + phosphate
- MurB, UDP-N-acetylmuramate dehydrogenase (COG0812; 1.3.1.98): PYS61_RS06335 (WP_315571658.1, 371 aa)
  UDP-N-acetyl-alpha-D-muramate + NADP(+) = UDP-N-acetyl-3-O-(1-carboxyvinyl)-alpha-D-glucosamine + NADPH + H(+)
- MurC, UDP-N-acetylmuramate-alanine ligase (COG0773; EC 6.3.2.8): PYS61_RS04470 (WP_315570623.1, 503 aa)
  UDP-N-acetyl-alpha-D-muramate + L-alanine + ATP = UDP-N-acetyl-alpha-D-muramoyl-L-alanine + ADP + phosphate + H(+)
- MurD, UDP-N-acetylmuramoylalanine-D-glutamate ligase (COG0771; EC 6.3.2.9): PYS61_RS06425 (WP_315571662.1, 563 aa)
  UDP-N-acetyl-alpha-D-muramoyl-L-alanine + D-glutamate + ATP = UDP-N-acetyl-alpha-D-muramoyl-L-alanyl-D-glutamate + ADP + phosphate + H(+)
- MurE, UDP-N-acetylmuramyl tripeptide synthase (COG0769; EC 6.3.2.13): PYS61_RS02030 (WP_315572005.1, 578 aa), PYS61_RS03040 (WP_315572182.1, 523 aa)
  UDP-N-acetyl-alpha-D-muramoyl-L-alanyl-D-glutamate + meso-2,6-diaminopimelate + ATP = UDP-N-acetyl-alpha-D-muramoyl-L-alanyl-gamma-D-glutamyl-meso-2,6-diaminopimelate + ADP + phosphate + H(+)
- MurF, UDP-N-acetylmuramyl pentapeptide synthase (COG0770; EC 6.3.2.10): PYS61_RS01680 (WP_315568599.1, 516 aa)
  UDP-N-acetyl-alpha-D-muramoyl-L-alanyl-gamma-D-glutamyl-L-lysine + D-alanyl-D-alanine + ATP = UDP-N-acetyl-alpha-D-muramoyl-L-alanyl-gamma-D-glutamyl-L-lysyl-D-alanyl-D-alanine + ADP + phosphate + H(+)
- Rfe, UDP-N-acetylmuramyl pentapeptide phosphotransferase/UDP-N-acetylglucosamine-1-phosphate transferase (COG0472; EC 2.7.8.13): PYS61_RS01675 (WP_315568597.1, 344 aa)
  UDP-N-acetyl-alpha-D-muramoyl-L-alanyl-gamma-D-glutamyl-L-lysyl-D-alanyl-D-alanine + di-trans,octa-cis-undecaprenyl phosphate = Mur2Ac(oyl-L-Ala-gamma-D-Glu-L-Lys-D-Ala-D-Ala)-di-trans,octa-cis-undecaprenyl diphosphate + UMP
- MurG, UDP-N-acetylglucosamine:LPS N-acetylglucosamine transferase (COG0707; EC 2.4.1.227): PYS61_RS01665 (WP_315568594.1, 387 aa)
  Mur2Ac(oyl-L-Ala-gamma-D-Glu-L-Lys-D-Ala-D-Ala)-di-trans,octa-cis-undecaprenyl diphosphate + UDP-N-acetyl-alpha-D-glucosamine = beta-D-GlcNAc-(1->4)-Mur2Ac(oyl-L-Ala-gamma-D-Glu-L-Lys-D-Ala-D-Ala)-di-trans,octa-cis-undecaprenyl diphosphate + UDP + H(+)
- DdlA, D-alanine-D-alanine ligase (COG1181; EC 6.3.2.4): PYS61_RS01565 (WP_315571949.1, 400 aa)
  2 D-alanine + ATP = D-alanyl-D-alanine + ADP + phosphate + H(+)
- Alr, Alanine racemase (COG0787; EC 5.1.1.1): PYS61_RS01405 (WP_315568515.1, 443 aa)
  L-alanine = D-alanine
Not found in this genome: MurI (COG0796)
